Organism: Steinernema glaseri. Proteins placed by automatic annotation (unreviewed entries).

Member: UTP--glucose-1-phosphate uridylyltransferase (EC 2.7.7.9). Genes: A0A1I8AMS0, A0A1I8ASS6
  alpha-D-glucose 1-phosphate + UTP + H(+) = UDP-alpha-D-glucose + diphosphate [RHEA:19889]

Pathway: glycogen biosynthesis (glycan biosynthesis) in Steinernema glaseri.
